Organism: Musa acuminata
Source: BananaCyc enzyme list, placed on PMN pathways by enzyme name (computationally predicted pathway/genome database)

Reactions in order:
1. an oxidized thioredoxin + NADPH + H+ => a reduced thioredoxin + NADP+ (EC 1.8.1.9)
   enzyme: thioredoxin reductase, encoded by MA09_G28230, MA10_G12080, MA05_G18040, MA01_G04820, MA11_G03420, MA11_G05530, MA11_G05850, MA11_G12260, MA11_G16800, MA06_G16570, MA01_G17920, MA06_G25160, MA01_G18860, MA01_G19390, MA03_G13650, MA03_G19520, MA07_G01150, MA07_G03800, MA07_G05100, MA07_G13430, MA04_G01340, MA08_G09350, MA08_G09780, MA00_G00150, MA04_G29490, MA08_G34010, MA00_G04440, MA05_G00350, MA05_G00360, MA01_G01050
   follows step 2
2. a reduced thioredoxin + an oxidized electron carrier => an oxidized thioredoxin + a reduced two electron carrier
   no enzyme is linked to this step in the database

Genes (30): MA09_G28230, MA10_G12080, MA05_G18040, MA01_G04820, MA11_G03420, MA11_G05530, MA11_G05850, MA11_G12260, MA11_G16800, MA06_G16570, MA01_G17920, MA06_G25160, MA01_G18860, MA01_G19390, MA03_G13650, MA03_G19520, MA07_G01150, MA07_G03800, MA07_G05100, MA07_G13430, MA04_G01340, MA08_G09350, MA08_G09780, MA00_G00150, MA04_G29490, MA08_G34010, MA00_G04440, MA05_G00350, MA05_G00360, MA01_G01050

Pathway name: thioredoxin pathway

Identifier: THIOREDOX-PWY
Pathway class: Reductant Biosynthesis
Evidence in the reference record: experimental

Summary (from the reference record of this pathway):
General background: Thioredoxins are ubiquitous small proteins, i.e. thiol:disulfide oxidoreductases, which contain a reactive disulfide bridge. Therefore reduced thioredoxins have the ability to regulate a vast number of physiological functions by reducing disulfide bridges on target proteins. The so oxidized thiredoxins are then reduced back by thioredoxin reductases; the cyclic process referred to as thioredoxin system [PMID 15012197]. Thioredoxins are found in different cellular components such as cytosol (TRXh), mitochondria and chloroplasts (TRXm, f, x and y). Those thioredoxins are reduced by different electron donor systems; the chloroplastic thioredoxins using ferredoxin and the cytosolic/mitochondrial thioredoxins NADPH as electron source [PMID 15642341]. About the pathway: Two genes (NTRA, NTRB) encoding cytosolic and mitochondrial isoforms of thioredoxin disulfide reductase have been identified and partially characterized in Arabidopsis thaliana [PMID 8308900]. Using knock-out mutants of Arabidopsis the two genes have been shown to both express two splice variants each, encoding for cytosolic and mitochondrial isoforms. The results indicate that NTRA codes mainly for the cytosolic isoform and NTRB represents the major mitochondrial form [PMID 8308900] [PMID 15642341]. Recently a third isoform NTRC has been identified in rice which counterpart in Arabidopsis thaliana appears to be involved in plant protection against oxidative stress [PMID 15292215].
